AGORA2 Lachnospiraceae nov ERR2221097: genome-scale metabolic model of Lachnospiraceae nov ERR2221097 (version 2.01)
AGORA2 reconstructs the metabolism of human-associated microbes: drafts from KBase/ModelSEED refined with the DEMETER pipeline (Heinken et al. 2023, PMID 36658342).

The model has 985 reactions, 939 metabolites and 681 genes. Metabolites by compartment: cytoplasm 839, extracellular 100.
Reactions are grouped by the subsystem they have in other AGORA2 strains.

Subsystems (reactions, genes):
- Glycerophospholipid metabolism: 163, 22
- Exchange/demand reaction: 111, 110
- Transport, extracellular: 106, 87
- Fatty acid synthesis: 105, 13
- Vitamin B12 metabolism: 30, 16
- Cell wall biosynthesis: 29, 17
- Glycolysis/gluconeogenesis: 27, 33
- Nucleotide interconversion: 27, 25
- Valine, leucine, and isoleucine metabolism: 24, 18
- Folate metabolism: 19, 12
- Peptide metabolism: 18, 4
- Pyruvate metabolism: 15, 34
- Pentose phosphate pathway: 15, 33
- Terpenoid backbone biosynthesis: 14, 9
- Methionine and cysteine metabolism: 13, 16
- NAD metabolism: 13, 9
- Arginine and proline metabolism: 12, 16
- Glycine, serine, alanine, and threonine metabolism: 12, 12
- Purine synthesis: 11, 9
- Aminosugar metabolism: 11, 13
- CoA synthesis: 10, 9
- Starch and sucrose metabolism: 10, 10
- Ubiquinone and other terpenoid-quinone biosynthesis: 10, 1
- Vitamin B2 metabolism: 10, 11
- Histidine metabolism: 10, 10
- Phenylalanine metabolism: 10, 14
- Tryptophan metabolism: 9, 8
- Pyrimidine synthesis: 9, 18
- Fatty acid oxidation: 8, 4
- Thiamine metabolism: 8, 16
- Citric acid cycle: 8, 7
- Vitamin B6 metabolism: 7, 6
- Alanine and aspartate metabolism: 6, 9
- Fructose and mannose metabolism: 6, 8
- Propanoate metabolism: 5, 13
- Lysine metabolism: 5, 4
- Urea cycle: 5, 6
- Respiration: 5, 13
- Heme synthesis: 5, 4
- Pyrimidine catabolism: 5, 4
- Galactose metabolism: 5, 7
- Glutamate metabolism: 5, 10
- Nucleotide salvage pathway: 4, 3
- Cholesterol metabolism: 4, 3
- Purine catabolism: 3, 5
- Sulfur metabolism: 3, 7
- Glutathione metabolism: 3, 5
- Plant polysaccharide degradation: 3, 1
- Glyoxylate and dicarboxylate metabolism: 3, 8
- Unassigned: 3, 3
- Tyrosine metabolism: 3, 7
- Butanoate metabolism: 2, 3
- Biotin metabolism: 2, 4
- Nucleotide sugar metabolism: 2, 3
- tRNA Charging: 2, 2
- Carbon fixation pathways in prokaryotes: 1, 1
- Pentose and glucuronate interconversions: 1, 1
- Beta-alanine metabolism: 1, 1
- Benzoate degradation: 1, 1
- Tetrahydrobiopterin metabolism: 1, 1
- Miscellaneous: 1, 0
- Squalene and cholesterol synthesis: 1, 1
- Oxidative phosphorylation: 1, 1
- Selenoamino acid metabolism: 1, 1
- Lipopolysaccharide biosynthesis: 1, 1
- ROS detoxification: 1, 5
- Reactions with no subsystem: 1, 0